Thiamine diphosphate biosynthesis in Photobacterium profundum SS9

Class: Cofactor biosynthesis. Proteins placed by automatic annotation (unreviewed entries).

Sub-pathway: thiamine phosphate from 4-amino-2-methyl-5-diphosphomethylpyrimidine and 4-methyl-5-(2-phosphoethyl)-thiazole
Step 1 of 1: thiamine phosphate synthase (EC 2.5.1.3). Genes: VC0062 (PBPRA0107, Q6LVX9)
  2-(2-carboxy-4-methylthiazol-5-yl)ethyl phosphate + 4-amino-2-methyl-5-(diphosphooxymethyl)pyrimidine + 2 H(+) = thiamine phosphate + CO2 + diphosphate [RHEA:47848]
  2-[(2R,5Z)-2-carboxy-4-methylthiazol-5(2H)-ylidene]ethyl phosphate + 4-amino-2-methyl-5-(diphosphooxymethyl)pyrimidine + 2 H(+) = thiamine phosphate + CO2 + diphosphate [RHEA:47844]
  4-methyl-5-(2-phosphooxyethyl)-thiazole + 4-amino-2-methyl-5-(diphosphooxymethyl)pyrimidine + H(+) = thiamine phosphate + diphosphate [RHEA:22328]

Sub-pathway: thiamine diphosphate from thiamine phosphate
Step 1 of 1: thiamine-phosphate kinase (EC 2.7.4.16). Genes: STY0458 (PBPRA0802, Q6LU10)
  thiamine phosphate + ATP = thiamine diphosphate + ADP [RHEA:15913]

Not placed at a step:
Other members. Genes: C2630 (PBPRB0688, Q6LJG9)
